Glutathione biosynthesis in Canis lupus dingo

Class: Sulfur metabolism. Proteins placed by automatic annotation (unreviewed entries).

Sub-pathway: glutathione from L-cysteine and L-glutamate
Step 1 of 2: glutamate--cysteine ligase (EC 6.3.2.2). Genes: GCLC (A0A8C0KKR8)
  L-cysteine + L-glutamate + ATP = gamma-L-glutamyl-L-cysteine + ADP + phosphate + H(+) [RHEA:13285]
Step 2 of 2: glutathione synthase (EC 6.3.2.3). Genes: GSS (A0A8C0JW54)
  gamma-L-glutamyl-L-cysteine + glycine + ATP = glutathione + ADP + phosphate + H(+) [RHEA:13557]

Not placed at a step:
Other members. Genes: GCLM (A0A8C0KGL4)
